# A0A8J8YRV3
Organism: Rattus norvegicus (translated from human by orthology)
Evidence: text mining, prediction, high-throughput screens or automatic expansion of pathway diagrams; not curated as such by hand
Identifier: A0A8J8YRV3

Text-mined or predicted regulation:
1. Atf3 (Cyclic AMP-dependent transcription factor ATF-3) induces transcription of A0A8J8YRV3 [ExTRI; PMID 17178897]
2. Spi1 induces transcription of A0A8J8YRV3 [ExTRI; PMID 17178897]
3. Transcription factors without a cited paper, each regulates transcription of A0A8J8YRV3: E2f4, Myc [RegNetwork, TRED, DoRothEA confidence D]; Ets1, Tfap2c [PAZAR, DoRothEA confidence D]; Foxp1 [HOCOMOCO, PAZAR, DoRothEA confidence C]